A KEGG organism pathway
Organism: Pseudoalteromonas tunicata (Prokaryotes > Bacteria > other Gammaproteobacteria > Pseudoalteromonas)
The steps and any description are KEGG's general ones. This genome's genes are matched to them by orthology.

Reaction sequence 1:
1. Hydroxyproline <=> cis-4-Hydroxy-D-proline (R03296, EC 5.1.1.8). Catalysed by 4-hydroxyproline epimerase: PTUN_a1048.
2. cis-4-Hydroxy-D-proline => 1-Pyrroline-4-hydroxy-2-carboxylate. cis-4-Hydroxy-D-proline + Acceptor <=> 1-Pyrroline-4-hydroxy-2-carboxylate + Reduced acceptor (R11428, EC 1.5.99.-). Catalysed by D-hydroxyproline dehydrogenase: dadA (PTUN_a1046).
3. 1-Pyrroline-4-hydroxy-2-carboxylate => 2,5-Dioxopentanoate. 1-Pyrroline-4-hydroxy-2-carboxylate + H2O <=> 2,5-Dioxopentanoate + Ammonia (R02280, EC 3.5.4.22). Catalysed by 1-pyrroline-4-hydroxy-2-carboxylate deaminase: dapA (PTUN_a1047).
4. 2,5-Dioxopentanoate => 2-Oxoglutarate. 2,5-Dioxopentanoate + NADP+ + H2O <=> 2-Oxoglutarate + NADPH + H+ (R00264, EC 1.2.1.26). Catalysed by 2,5-dioxopentanoate dehydrogenase: aldH (PTUN_a1049).

Further reactions:
- L-Alanine <=> D-Alanine (R00401, EC 5.1.1.1). Catalysed by alanine racemase: alr (PTUN_a0719).
- D-Alanine => D-Alanyl-D-alanine. ATP + 2 D-Alanine <=> ADP + Orthophosphate + D-Alanyl-D-alanine (R01150, EC 6.3.2.4). Catalysed by D-alanine-D-alanine ligase: ddl (PTUN_a0574).
- D-Glutamine => D-Glutamate. D-Glutamine + H2O <=> D-Glutamate + Ammonia (R01579, EC 3.5.1.2). Catalysed by glutaminase: glsA (PTUN_a4155).
- D-Glutamate => UDP-N-acetylmuramoyl-L-alanyl-D-glutamate. ATP + UDP-N-acetylmuramoyl-L-alanine + D-Glutamate <=> ADP + Orthophosphate + UDP-N-acetylmuramoyl-L-alanyl-D-glutamate (R02783, EC 6.3.2.9). Catalysed by UDP-N-acetylmuramoylalanine--D-glutamate ligase: murD (PTUN_a0569).
- L-Glutamate <=> D-Glutamate (R00260, EC 5.1.1.3). Catalysed by glutamate racemase: murI (PTUN_a0068).
- D-Serine <=> Pyruvate. D-Serine <=> Pyruvate + Ammonia (R00221, EC 4.3.1.18). Catalysed by D-serine dehydratase: PTUN_a2403.
- LL-2,6-Diaminoheptanedioate <=> meso-2,6-Diaminoheptanedioate (R02735, EC 5.1.1.7). Catalysed by diaminopimelate epimerase: dapF (PTUN_a0079).
- meso-2,6-Diaminoheptanedioate => L-Lysine. meso-2,6-Diaminoheptanedioate <=> L-Lysine + CO2 (R00451, EC 4.1.1.20). Catalysed by diaminopimelate decarboxylase: lysA (PTUN_a0080), lysA (PTUN_a0366).

The pathway described above: D-Amino acid metabolism - Pseudoalteromonas tunicata
KEGG pathway ptu00470
Class: Metabolism > Metabolism of other amino acids

Modules complete in this genome:
- Hydroxyproline degradation, trans-4-hydroxy-L-proline => 2-oxoglutarate (M00948)
